Regulon: Thhalv10005000m.g targets
Species: Eutrema salsugineum
Database: PlantRegMap
Method: promoter scan with the factor's binding motif, no further support

Genes with the motif in their promoter (418):
Thhalv10000024m.g, Thhalv10000106m.g, Thhalv10000161m.g, Thhalv10000220m.g, Thhalv10000255m.g, Thhalv10000303m.g, Thhalv10000329m.g, Thhalv10000353m.g, Thhalv10000365m.g, Thhalv10000375m.g, Thhalv10000408m.g, Thhalv10000422m.g, Thhalv10000433m.g, Thhalv10000475m.g, Thhalv10000629m.g, Thhalv10000668m.g, Thhalv10000696m.g, Thhalv10000702m.g, Thhalv10000755m.g, Thhalv10000962m.g, Thhalv10001062m.g, Thhalv10001065m.g, Thhalv10001076m.g, Thhalv10001104m.g, Thhalv10001121m.g,
Thhalv10001165m.g, Thhalv10001190m.g, Thhalv10001286m.g, Thhalv10001303m.g, Thhalv10001404m.g, Thhalv10001470m.g, Thhalv10001658m.g, Thhalv10001676m.g, Thhalv10001816m.g, Thhalv10001818m.g, Thhalv10001935m.g, Thhalv10002016m.g, Thhalv10002033m.g, Thhalv10002040m.g, Thhalv10002138m.g, Thhalv10002198m.g, Thhalv10002234m.g, Thhalv10002239m.g, Thhalv10002243m.g, Thhalv10002250m.g, Thhalv10002251m.g, Thhalv10002276m.g, Thhalv10002412m.g, Thhalv10002424m.g, Thhalv10002588m.g,
Thhalv10002611m.g, Thhalv10002662m.g, Thhalv10002663m.g, Thhalv10002757m.g, Thhalv10002792m.g, Thhalv10002832m.g, Thhalv10002929m.g, Thhalv10003066m.g, Thhalv10003129m.g, Thhalv10003188m.g, Thhalv10003273m.g, Thhalv10003303m.g, Thhalv10003304m.g, Thhalv10003316m.g, Thhalv10003330m.g, Thhalv10003384m.g, Thhalv10003438m.g, Thhalv10003491m.g, Thhalv10003661m.g, Thhalv10003768m.g, Thhalv10003838m.g, Thhalv10003881m.g, Thhalv10003933m.g, Thhalv10003939m.g, Thhalv10003986m.g,
Thhalv10004010m.g, Thhalv10004219m.g, Thhalv10004276m.g, Thhalv10004414m.g, Thhalv10004534m.g, Thhalv10004549m.g, Thhalv10004652m.g, Thhalv10004668m.g, Thhalv10004715m.g, Thhalv10005027m.g, Thhalv10005082m.g, Thhalv10005256m.g, Thhalv10005264m.g, Thhalv10005311m.g, Thhalv10005348m.g, Thhalv10005358m.g, Thhalv10005411m.g, Thhalv10005498m.g, Thhalv10005507m.g, Thhalv10005618m.g, Thhalv10005619m.g, Thhalv10005828m.g, Thhalv10006019m.g, Thhalv10006021m.g, Thhalv10006134m.g,
Thhalv10006233m.g, Thhalv10006277m.g, Thhalv10006308m.g, Thhalv10006314m.g, Thhalv10006319m.g, Thhalv10006402m.g, Thhalv10006866m.g, Thhalv10007006m.g, Thhalv10007075m.g, Thhalv10007197m.g, Thhalv10007270m.g, Thhalv10007300m.g, Thhalv10007419m.g, Thhalv10007517m.g, Thhalv10007611m.g, Thhalv10007614m.g, Thhalv10007788m.g, Thhalv10007902m.g, Thhalv10007913m.g, Thhalv10007924m.g, Thhalv10008162m.g, Thhalv10008203m.g, Thhalv10008391m.g, Thhalv10008406m.g, Thhalv10008479m.g,
Thhalv10008481m.g, Thhalv10008691m.g, Thhalv10008730m.g, Thhalv10008759m.g, Thhalv10008803m.g, Thhalv10008848m.g, Thhalv10008870m.g, Thhalv10008898m.g, Thhalv10008937m.g, Thhalv10008956m.g, Thhalv10009051m.g, Thhalv10009380m.g, Thhalv10009476m.g, Thhalv10009566m.g, Thhalv10009635m.g, Thhalv10009766m.g, Thhalv10009769m.g, Thhalv10009786m.g, Thhalv10010020m.g, Thhalv10010025m.g, Thhalv10010120m.g, Thhalv10010162m.g, Thhalv10010237m.g, Thhalv10010245m.g, Thhalv10010399m.g,
Thhalv10010406m.g, Thhalv10010408m.g, Thhalv10010535m.g, Thhalv10010540m.g, Thhalv10011024m.g, Thhalv10011055m.g, Thhalv10011083m.g, Thhalv10011107m.g, Thhalv10011127m.g, Thhalv10011131m.g, Thhalv10011176m.g, Thhalv10011206m.g, Thhalv10011233m.g, Thhalv10011264m.g, Thhalv10011279m.g, Thhalv10011315m.g, Thhalv10011317m.g, Thhalv10011387m.g, Thhalv10011507m.g, Thhalv10011801m.g, Thhalv10011806m.g, Thhalv10011893m.g, Thhalv10011973m.g, Thhalv10012038m.g, Thhalv10012047m.g,
Thhalv10012146m.g, Thhalv10012169m.g, Thhalv10012222m.g, Thhalv10012287m.g, Thhalv10012353m.g, Thhalv10012406m.g, Thhalv10012430m.g, Thhalv10012659m.g, Thhalv10012720m.g, Thhalv10013255m.g, Thhalv10013263m.g, Thhalv10013289m.g, Thhalv10013322m.g, Thhalv10013376m.g, Thhalv10013416m.g, Thhalv10013441m.g, Thhalv10013625m.g, Thhalv10013645m.g, Thhalv10013835m.g, Thhalv10013934m.g, Thhalv10013999m.g, Thhalv10014011m.g, Thhalv10014051m.g, Thhalv10014099m.g, Thhalv10014140m.g,
Thhalv10014170m.g, Thhalv10014320m.g, Thhalv10014415m.g, Thhalv10014417m.g, Thhalv10014463m.g, Thhalv10014503m.g, Thhalv10014518m.g, Thhalv10014596m.g, Thhalv10014624m.g, Thhalv10014635m.g, Thhalv10014733m.g, Thhalv10014767m.g, Thhalv10014824m.g, Thhalv10014825m.g, Thhalv10014897m.g, Thhalv10014990m.g, Thhalv10014997m.g, Thhalv10015202m.g, Thhalv10015326m.g, Thhalv10015334m.g, Thhalv10015341m.g, Thhalv10015354m.g, Thhalv10015409m.g, Thhalv10015469m.g, Thhalv10015496m.g,
Thhalv10015520m.g, Thhalv10015537m.g, Thhalv10015577m.g, Thhalv10015758m.g, Thhalv10015838m.g, Thhalv10016019m.g, Thhalv10016020m.g, Thhalv10016105m.g, Thhalv10016257m.g, Thhalv10016366m.g, Thhalv10016373m.g, Thhalv10016377m.g, Thhalv10016490m.g, Thhalv10016569m.g, Thhalv10016570m.g, Thhalv10016577m.g, Thhalv10016596m.g, Thhalv10016615m.g, Thhalv10016729m.g, Thhalv10016750m.g, Thhalv10016770m.g, Thhalv10016968m.g, Thhalv10017144m.g, Thhalv10017215m.g, Thhalv10017370m.g,
Thhalv10017373m.g, Thhalv10017423m.g, Thhalv10017478m.g, Thhalv10017540m.g, Thhalv10017606m.g, Thhalv10017706m.g, Thhalv10017711m.g, Thhalv10017745m.g, Thhalv10017787m.g, Thhalv10017857m.g, Thhalv10017890m.g, Thhalv10017993m.g, Thhalv10018351m.g, Thhalv10018523m.g, Thhalv10018604m.g, Thhalv10018644m.g, Thhalv10018655m.g, Thhalv10018689m.g, Thhalv10018757m.g, Thhalv10018857m.g, Thhalv10018947m.g, Thhalv10019083m.g, Thhalv10019390m.g, Thhalv10019428m.g, Thhalv10019470m.g,
Thhalv10019501m.g, Thhalv10019505m.g, Thhalv10019527m.g, Thhalv10019553m.g, Thhalv10019589m.g, Thhalv10019829m.g, Thhalv10019958m.g, Thhalv10020076m.g, Thhalv10020123m.g, Thhalv10020428m.g, Thhalv10020440m.g, Thhalv10020526m.g, Thhalv10020560m.g, Thhalv10020642m.g, Thhalv10020660m.g, Thhalv10020687m.g, Thhalv10020689m.g, Thhalv10020730m.g, Thhalv10020817m.g, Thhalv10021071m.g, Thhalv10021130m.g, Thhalv10021391m.g, Thhalv10021662m.g, Thhalv10021710m.g, Thhalv10021760m.g,
Thhalv10021765m.g, Thhalv10022009m.g, Thhalv10022086m.g, Thhalv10022147m.g, Thhalv10022163m.g, Thhalv10022262m.g, Thhalv10022343m.g, Thhalv10022346m.g, Thhalv10022374m.g, Thhalv10022464m.g, Thhalv10022662m.g, Thhalv10022763m.g, Thhalv10022771m.g, Thhalv10022852m.g, Thhalv10022915m.g, Thhalv10022947m.g, Thhalv10022957m.g, Thhalv10022962m.g, Thhalv10022969m.g, Thhalv10022979m.g, Thhalv10022994m.g, Thhalv10023054m.g, Thhalv10023055m.g, Thhalv10023071m.g, Thhalv10023075m.g,
Thhalv10023238m.g, Thhalv10023251m.g, Thhalv10023347m.g, Thhalv10023374m.g, Thhalv10023394m.g, Thhalv10023443m.g, Thhalv10023461m.g, Thhalv10023518m.g, Thhalv10023523m.g, Thhalv10023548m.g, Thhalv10023618m.g, Thhalv10023643m.g, Thhalv10023712m.g, Thhalv10023737m.g, Thhalv10023892m.g, Thhalv10023929m.g, Thhalv10023963m.g, Thhalv10024040m.g, Thhalv10024044m.g, Thhalv10024137m.g, Thhalv10024593m.g, Thhalv10024616m.g, Thhalv10024643m.g, Thhalv10024716m.g, Thhalv10024822m.g,
Thhalv10024835m.g, Thhalv10024840m.g, Thhalv10024869m.g, Thhalv10024927m.g, Thhalv10025158m.g, Thhalv10025182m.g, Thhalv10025227m.g, Thhalv10025386m.g, Thhalv10025432m.g, Thhalv10025443m.g, Thhalv10025762m.g, Thhalv10025976m.g, Thhalv10026110m.g, Thhalv10026128m.g, Thhalv10026223m.g, Thhalv10026310m.g, Thhalv10026346m.g, Thhalv10026596m.g, Thhalv10026639m.g, Thhalv10026789m.g, Thhalv10026911m.g, Thhalv10027031m.g, Thhalv10027045m.g, Thhalv10027129m.g, Thhalv10027156m.g,
Thhalv10027195m.g, Thhalv10027241m.g, Thhalv10027293m.g, Thhalv10027406m.g, Thhalv10027515m.g, Thhalv10027597m.g, Thhalv10027602m.g, Thhalv10027719m.g, Thhalv10027830m.g, Thhalv10027842m.g, Thhalv10028031m.g, Thhalv10028050m.g, Thhalv10028069m.g, Thhalv10028185m.g, Thhalv10028286m.g, Thhalv10028308m.g, Thhalv10028323m.g, Thhalv10028339m.g, Thhalv10028373m.g, Thhalv10028633m.g, Thhalv10028709m.g, Thhalv10028770m.g, Thhalv10028826m.g, Thhalv10028840m.g, Thhalv10028882m.g,
Thhalv10028948m.g, Thhalv10029027m.g, Thhalv10029031m.g, Thhalv10029096m.g, Thhalv10029107m.g, Thhalv10029172m.g, Thhalv10029176m.g, Thhalv10029199m.g, Thhalv10029236m.g, Thhalv10029264m.g, Thhalv10029267m.g, Thhalv10029277m.g, Thhalv10029281m.g, Thhalv10029331m.g, Thhalv10029383m.g, Thhalv10029411m.g, Thhalv10029437m.g, Thhalv10029498m.g
